Organism: Carica papaya
Source: MapMan bin assignment (PLAZA 5.0)

Genes assigned to this bin (1):
- Cpa.g.sc157.13

MapMan bin: Cell cycle organisation > mitosis and meiosis > meiotic recombination > meiotic double strand break initiation > accessory protein (PRD1/MEI1)
Identifier: 13.3.5.2.2
Parent bin: Cell cycle organisation > mitosis and meiosis > meiotic recombination > meiotic double strand break initiation
